One subsystem of EMBL GEMs Neomegalonema perideroedes DSM 15528, a genome-scale metabolic model of Neomegalonema perideroedes DSM 15528: 4 reactions and 6 genes.
The model file names no subsystems; reactions are grouped by the subsystem or pathway that their identifiers have in BiGG, VMH, KEGG or MetaCyc, so a group may be only a fragment of its pathway.

1. Glycerol-3-phosphate dehydrogenase (FAD), EC 1.1.99.5
   FAD + Glycerol 3-phosphate => Dihydroxyacetone phosphate + FADH2  (cytosol)
   Genes: WP_018632360.1

2. Inositol 2-dehydrogenase, EC 1.1.1.18
   Myo-Inositol + NAD+ => H+ + NADH + 2-Inosose  (cytosol)
   Genes: WP_018633668.1 or WP_018634317.1

3. 3-oxoacid CoA-transferase (Succinyl-CoA: acetoacetate), EC 2.8.3.5
   Acetoacetate + Succinyl-CoA => Acetoacetyl-CoA + Succinate  (cytosol)
   Genes: WP_018634294.1 or WP_018634295.1 or (WP_018634294.1 and WP_018634295.1)

4. Pyruvate,phosphate dikinase., EC 2.7.9.1
   ATP + Phosphate + Pyruvate => AMP + H+ + Phosphoenolpyruvate + Diphosphate  (cytosol)
   Genes: WP_018632699.1

Subsystem: Central Metabolism